MapMan bin: Cell cycle organisation > organellar DNA replication > DNA recombination
Species: Saccharum spontaneum
Database: MapMan bin assignment (PLAZA 5.0)
Identifier: 13.5.7
Parent bin: Cell cycle organisation > organellar DNA replication
Child terms with annotated genes: Cell cycle organisation > organellar DNA replication > DNA recombination > recombination mediator (Whirly) (6); Cell cycle organisation > organellar DNA replication > DNA recombination > recombination mediator (RAD52) (10); Cell cycle organisation > organellar DNA replication > DNA recombination > Holliday junction resolvase (MOC1) (4)

Cell cycle organisation > organellar DNA replication > DNA recombination > recombination mediator (Whirly) (6):
Sspon.04G0013490-1A Sspon.04G0013510-1A Sspon.04G0037530-1D Sspon.08G0015280-1A Sspon.08G0015280-2B Sspon.08G0015280-3C

Cell cycle organisation > organellar DNA replication > DNA recombination > recombination mediator (RAD52) (10):
Sspon.01G0033000-2D, Sspon.01G0033000-2P, Sspon.02G0010410-1A, Sspon.03G0005080-3D, Sspon.03G0005080-1A, Sspon.03G0005080-2C, Sspon.02G0010410-1P, Sspon.01G0033000-1A, Sspon.02G0010410-2D, Sspon.01G0033000-1P

Cell cycle organisation > organellar DNA replication > DNA recombination > Holliday junction resolvase (MOC1) (4):
- Sspon.03G0016910-2B
- Sspon.03G0016910-3C
- Sspon.03G0016910-4D
- Sspon.03G0042910-1C
